Organism: Arenibacter aquaticus. Proteins placed by automatic annotation (unreviewed entries).

Sub-pathway: 1-deoxy-D-xylulose 5-phosphate from D-glyceraldehyde 3-phosphate and pyruvate
Step 1 of 1: 1-deoxy-D-xylulose-5-phosphate synthase (EC 2.2.1.7). Genes: dxs (EHW67_02810, A0A430K936)
  D-glyceraldehyde 3-phosphate + pyruvate + H(+) = 1-deoxy-D-xylulose 5-phosphate + CO2 [RHEA:12605]

Pathway: 1-deoxy-D-xylulose 5-phosphate biosynthesis (metabolic intermediate biosynthesis) in Arenibacter aquaticus.
